Pathway: Fatty acid biosynthesis - Cupriavidus malaysiensis
KEGG pathway cup00061
Organism: Cupriavidus malaysiensis (Prokaryotes > Bacteria > Betaproteobacteria > Cupriavidus)
The steps and any description are KEGG's general ones. This genome's genes are matched to them by orthology.
Only part of this genome's gene assignments is listed here.
Class: Metabolism > Lipid metabolism

## Fatty acid biosynthesis, elongation (module M00083, complete in this genome)
(1) Acetyl-[acyl-carrier protein] + Malonyl-[acyl-carrier protein] => Acetoacetyl-[acp]. Acetyl-[acyl-carrier protein] + Malonyl-[acyl-carrier protein] <=> Acetoacetyl-[acp] + CO2 + Acyl-carrier protein (R04355, EC 2.3.1.179, 2.3.1.41). Catalysed by 3-oxoacyl-[acyl-carrier-protein] synthase I: BKK80_27730, BKK80_29360; 3-oxoacyl-[acyl-carrier-protein] synthase II: BKK80_15590, BKK80_23870, BKK80_29345.
(2) Acetoacetyl-[acp] <=> (3R)-3-Hydroxybutanoyl-[acyl-carrier protein]. (3R)-3-Hydroxybutanoyl-[acyl-carrier protein] + NADP+ <=> Acetoacetyl-[acp] + NADPH + H+ (R04533, EC 1.1.1.100). Catalysed by 3-oxoacyl-[acyl-carrier protein] reductase: fabG (BKK80_06155), BKK80_06700, fabG (BKK80_15600), BKK80_18225, BKK80_21490, BKK80_22930, BKK80_24065, BKK80_29350, BKK80_31535, BKK80_33105.
(3) (3R)-3-Hydroxybutanoyl-[acyl-carrier protein] <=> But-2-enoyl-[acyl-carrier protein]. (3R)-3-Hydroxybutanoyl-[acyl-carrier protein] <=> But-2-enoyl-[acyl-carrier protein] + H2O (R04428, EC 4.2.1.59). Catalysed by 3-hydroxyacyl-[acyl-carrier-protein] dehydratase: BKK80_10085, BKK80_27345.
(4) But-2-enoyl-[acyl-carrier protein] <=> Butyryl-[acp]. Butyryl-[acp] + NAD+ <=> But-2-enoyl-[acyl-carrier protein] + NADH + H+ (R04429, EC 1.3.1.9). Catalysed by enoyl-[acyl-carrier protein] reductase I: BKK80_05145, BKK80_15025; enoyl-[acyl-carrier protein] reductase / trans-2-enoyl-CoA reductase (NAD+): BKK80_24630. Alternatively: Butyryl-[acp] + NADP+ <=> But-2-enoyl-[acyl-carrier protein] + NADPH + H+ (R04430, EC 1.3.1.10). Catalysed by enoyl-[acyl-carrier protein] reductase I: BKK80_05145, BKK80_15025.
(5) Butyryl-[acp] + Malonyl-[acyl-carrier protein] => 3-Oxohexanoyl-[acp]. Butyryl-[acp] + Malonyl-[acyl-carrier protein] <=> 3-Oxohexanoyl-[acp] + CO2 + Acyl-carrier protein (R04952, EC 2.3.1.179, 2.3.1.41). Catalysed by 3-oxoacyl-[acyl-carrier-protein] synthase I: BKK80_27730, BKK80_29360; 3-oxoacyl-[acyl-carrier-protein] synthase II: BKK80_15590, BKK80_23870, BKK80_29345.
(6) 3-Oxohexanoyl-[acp] <=> (3R)-3-Hydroxyhexanoyl-[acyl-carrier protein]. (3R)-3-Hydroxyhexanoyl-[acyl-carrier protein] + NADP+ <=> 3-Oxohexanoyl-[acp] + NADPH + H+ (R04953, EC 1.1.1.100). Catalysed by 3-oxoacyl-[acyl-carrier protein] reductase: fabG, BKK80_06700, BKK80_18225, BKK80_21490, BKK80_22930, BKK80_24065, BKK80_29350, BKK80_31535, BKK80_33105.
(7) (3R)-3-Hydroxyhexanoyl-[acyl-carrier protein] <=> trans-Hex-2-enoyl-[acp]. (3R)-3-Hydroxyhexanoyl-[acyl-carrier protein] <=> trans-Hex-2-enoyl-[acp] + H2O (R04954, EC 4.2.1.59). Catalysed by 3-hydroxyacyl-[acyl-carrier-protein] dehydratase: BKK80_10085, BKK80_27345.
(8) trans-Hex-2-enoyl-[acp] <=> Hexanoyl-[acp]. Hexanoyl-[acp] + NAD+ <=> trans-Hex-2-enoyl-[acp] + NADH + H+ (R04955, EC 1.3.1.9). Catalysed by enoyl-[acyl-carrier protein] reductase I: BKK80_05145, BKK80_15025; enoyl-[acyl-carrier protein] reductase / trans-2-enoyl-CoA reductase (NAD+): BKK80_24630. Alternatively: Hexanoyl-[acp] + NADP+ <=> trans-Hex-2-enoyl-[acp] + NADPH + H+ (R04956, EC 1.3.1.10). Catalysed by enoyl-[acyl-carrier protein] reductase I: BKK80_05145, BKK80_15025.
(9) Hexanoyl-[acp] + Malonyl-[acyl-carrier protein] => 3-Oxooctanoyl-[acp]. Hexanoyl-[acp] + Malonyl-[acyl-carrier protein] <=> 3-Oxooctanoyl-[acp] + CO2 + Acyl-carrier protein (R04957, EC 2.3.1.179, 2.3.1.41). Catalysed by 3-oxoacyl-[acyl-carrier-protein] synthase I: BKK80_27730, BKK80_29360; 3-oxoacyl-[acyl-carrier-protein] synthase II: BKK80_15590, BKK80_23870, BKK80_29345.
(10) 3-Oxooctanoyl-[acp] <=> (3R)-3-Hydroxyoctanoyl-[acyl-carrier protein]. (3R)-3-Hydroxyoctanoyl-[acyl-carrier protein] + NADP+ <=> 3-Oxooctanoyl-[acp] + NADPH + H+ (R04536, EC 1.1.1.100). Catalysed by 3-oxoacyl-[acyl-carrier protein] reductase: fabG, BKK80_06700, BKK80_18225, BKK80_21490, BKK80_22930, BKK80_24065, BKK80_29350, BKK80_31535, BKK80_33105.
(11) (3R)-3-Hydroxyoctanoyl-[acyl-carrier protein] <=> trans-Oct-2-enoyl-[acp]. (3R)-3-Hydroxyoctanoyl-[acyl-carrier protein] <=> trans-Oct-2-enoyl-[acp] + H2O (R04537, EC 4.2.1.59). Catalysed by 3-hydroxyacyl-[acyl-carrier-protein] dehydratase: BKK80_10085, BKK80_27345.
(12) trans-Oct-2-enoyl-[acp] <=> Octanoyl-[acp]. Octanoyl-[acp] + NAD+ <=> trans-Oct-2-enoyl-[acp] + NADH + H+ (R04958, EC 1.3.1.9). Catalysed by enoyl-[acyl-carrier protein] reductase I: BKK80_05145, BKK80_15025; enoyl-[acyl-carrier protein] reductase / trans-2-enoyl-CoA reductase (NAD+): BKK80_24630. Alternatively: Octanoyl-[acp] + NADP+ <=> trans-Oct-2-enoyl-[acp] + NADPH + H+ (R04959, EC 1.3.1.10). Catalysed by enoyl-[acyl-carrier protein] reductase I: BKK80_05145, BKK80_15025.
(13) Octanoyl-[acp] + Malonyl-[acyl-carrier protein] => 3-Oxodecanoyl-[acp]. Octanoyl-[acp] + Malonyl-[acyl-carrier protein] <=> 3-Oxodecanoyl-[acp] + CO2 + Acyl-carrier protein (R04960, EC 2.3.1.179, 2.3.1.41). Catalysed by 3-oxoacyl-[acyl-carrier-protein] synthase I: BKK80_27730, BKK80_29360; 3-oxoacyl-[acyl-carrier-protein] synthase II: BKK80_15590, BKK80_23870, BKK80_29345.
(14) 3-Oxodecanoyl-[acp] <=> (3R)-3-Hydroxydecanoyl-[acyl-carrier protein]. (3R)-3-Hydroxydecanoyl-[acyl-carrier protein] + NADP+ <=> 3-Oxodecanoyl-[acp] + NADPH (R04534, EC 1.1.1.100). Catalysed by 3-oxoacyl-[acyl-carrier protein] reductase: fabG, BKK80_06700, BKK80_18225, BKK80_21490, BKK80_22930, BKK80_24065, BKK80_29350, BKK80_31535, BKK80_33105.
(15) (3R)-3-Hydroxydecanoyl-[acyl-carrier protein] <=> trans-Dec-2-enoyl-[acp]. (3R)-3-Hydroxydecanoyl-[acyl-carrier protein] <=> trans-Dec-2-enoyl-[acp] + H2O (R04535, EC 4.2.1.59). Catalysed by 3-hydroxyacyl-[acyl-carrier-protein] dehydratase: BKK80_10085, BKK80_27345.
(16) trans-Dec-2-enoyl-[acp] <=> Decanoyl-[acp]. Decanoyl-[acp] + NAD+ <=> trans-Dec-2-enoyl-[acp] + NADH + H+ (R04961, EC 1.3.1.9). Catalysed by enoyl-[acyl-carrier protein] reductase I: BKK80_05145, BKK80_15025; enoyl-[acyl-carrier protein] reductase / trans-2-enoyl-CoA reductase (NAD+): BKK80_24630. Alternatively: Decanoyl-[acp] + NADP+ <=> trans-Dec-2-enoyl-[acp] + NADPH + H+ (R04962, EC 1.3.1.10). Catalysed by enoyl-[acyl-carrier protein] reductase I: BKK80_05145, BKK80_15025.
(17) Decanoyl-[acp] + Malonyl-[acyl-carrier protein] => 3-Oxododecanoyl-[acp]. Decanoyl-[acp] + Malonyl-[acyl-carrier protein] <=> 3-Oxododecanoyl-[acp] + CO2 + Acyl-carrier protein (R04963, EC 2.3.1.179, 2.3.1.41). Catalysed by 3-oxoacyl-[acyl-carrier-protein] synthase I: BKK80_27730, BKK80_29360; 3-oxoacyl-[acyl-carrier-protein] synthase II: BKK80_15590, BKK80_23870, BKK80_29345.
(18) 3-Oxododecanoyl-[acp] <=> (3R)-3-Hydroxydodecanoyl-[acyl-carrier protein]. (3R)-3-Hydroxydodecanoyl-[acyl-carrier protein] + NADP+ <=> 3-Oxododecanoyl-[acp] + NADPH + H+ (R04964, EC 1.1.1.100). Catalysed by 3-oxoacyl-[acyl-carrier protein] reductase: fabG, BKK80_06700, BKK80_18225, BKK80_21490, BKK80_22930, BKK80_24065, BKK80_29350, BKK80_31535, BKK80_33105.
(19) (3R)-3-Hydroxydodecanoyl-[acyl-carrier protein] <=> trans-Dodec-2-enoyl-[acp]. (3R)-3-Hydroxydodecanoyl-[acyl-carrier protein] <=> trans-Dodec-2-enoyl-[acp] + H2O (R04965, EC 4.2.1.59). Catalysed by 3-hydroxyacyl-[acyl-carrier-protein] dehydratase: BKK80_10085, BKK80_27345.
(20) trans-Dodec-2-enoyl-[acp] <=> Dodecanoyl-[acyl-carrier protein]. Dodecanoyl-[acyl-carrier protein] + NAD+ <=> trans-Dodec-2-enoyl-[acp] + NADH + H+ (R04724, EC 1.3.1.9). Catalysed by enoyl-[acyl-carrier protein] reductase I: BKK80_05145, BKK80_15025; enoyl-[acyl-carrier protein] reductase / trans-2-enoyl-CoA reductase (NAD+): BKK80_24630. Alternatively: Dodecanoyl-[acyl-carrier protein] + NADP+ <=> trans-Dodec-2-enoyl-[acp] + NADPH + H+ (R04725, EC 1.3.1.10). Catalysed by enoyl-[acyl-carrier protein] reductase I: BKK80_05145, BKK80_15025.
(21) Dodecanoyl-[acyl-carrier protein] + Malonyl-[acyl-carrier protein] => 3-Oxotetradecanoyl-[acp]. Dodecanoyl-[acyl-carrier protein] + Malonyl-[acyl-carrier protein] <=> 3-Oxotetradecanoyl-[acp] + CO2 + Acyl-carrier protein (R04726, EC 2.3.1.179, 2.3.1.41). Catalysed by 3-oxoacyl-[acyl-carrier-protein] synthase I: BKK80_27730, BKK80_29360; 3-oxoacyl-[acyl-carrier-protein] synthase II: BKK80_15590, BKK80_23870, BKK80_29345.
(22) 3-Oxotetradecanoyl-[acp] <=> (3R)-3-Hydroxytetradecanoyl-[acyl-carrier protein]. (3R)-3-Hydroxytetradecanoyl-[acyl-carrier protein] + NADP+ <=> 3-Oxotetradecanoyl-[acp] + NADPH + H+ (R04566, EC 1.1.1.100). Catalysed by 3-oxoacyl-[acyl-carrier protein] reductase: fabG, BKK80_06700, BKK80_18225, BKK80_21490, BKK80_22930, BKK80_24065, BKK80_29350, BKK80_31535, BKK80_33105.
(23) (3R)-3-Hydroxytetradecanoyl-[acyl-carrier protein] <=> trans-Tetradec-2-enoyl-[acp]. (3R)-3-Hydroxytetradecanoyl-[acyl-carrier protein] <=> trans-Tetradec-2-enoyl-[acp] + H2O (R04568, EC 4.2.1.59). Catalysed by 3-hydroxyacyl-[acyl-carrier-protein] dehydratase: BKK80_10085, BKK80_27345.
(24) trans-Tetradec-2-enoyl-[acp] <=> Tetradecanoyl-[acp]. Tetradecanoyl-[acp] + NAD+ <=> trans-Tetradec-2-enoyl-[acp] + NADH + H+ (R04966, EC 1.3.1.9). Catalysed by enoyl-[acyl-carrier protein] reductase I: BKK80_05145, BKK80_15025; enoyl-[acyl-carrier protein] reductase / trans-2-enoyl-CoA reductase (NAD+): BKK80_24630. Alternatively: Tetradecanoyl-[acp] + NADP+ <=> trans-Tetradec-2-enoyl-[acp] + NADPH + H+ (R04967, EC 1.3.1.10). Catalysed by enoyl-[acyl-carrier protein] reductase I: BKK80_05145, BKK80_15025.
(25) Tetradecanoyl-[acp] + Malonyl-[acyl-carrier protein] => 3-Oxohexadecanoyl-[acp]. Tetradecanoyl-[acp] + Malonyl-[acyl-carrier protein] <=> 3-Oxohexadecanoyl-[acp] + CO2 + Acyl-carrier protein (R04968, EC 2.3.1.179, 2.3.1.41). Catalysed by 3-oxoacyl-[acyl-carrier-protein] synthase I: BKK80_27730, BKK80_29360; 3-oxoacyl-[acyl-carrier-protein] synthase II: BKK80_15590, BKK80_23870, BKK80_29345.
(26) 3-Oxohexadecanoyl-[acp] <=> (3R)-3-Hydroxypalmitoyl-[acyl-carrier protein]. (3R)-3-Hydroxypalmitoyl-[acyl-carrier protein] + NADP+ <=> 3-Oxohexadecanoyl-[acp] + NADPH + H+ (R04543, EC 1.1.1.100). Catalysed by 3-oxoacyl-[acyl-carrier protein] reductase: fabG, BKK80_06700, BKK80_18225, BKK80_21490, BKK80_22930, BKK80_24065, BKK80_29350, BKK80_31535, BKK80_33105.
(27) (3R)-3-Hydroxypalmitoyl-[acyl-carrier protein] <=> trans-Hexadec-2-enoyl-[acp]. (3R)-3-Hydroxypalmitoyl-[acyl-carrier protein] <=> trans-Hexadec-2-enoyl-[acp] + H2O (R04544, EC 4.2.1.59). Catalysed by 3-hydroxyacyl-[acyl-carrier-protein] dehydratase: BKK80_10085, BKK80_27345.
(28) trans-Hexadec-2-enoyl-[acp] <=> Hexadecanoyl-[acp]. Hexadecanoyl-[acp] + NAD+ <=> trans-Hexadec-2-enoyl-[acp] + NADH + H+ (R04969, EC 1.3.1.9). Catalysed by enoyl-[acyl-carrier protein] reductase I: BKK80_05145, BKK80_15025; enoyl-[acyl-carrier protein] reductase / trans-2-enoyl-CoA reductase (NAD+): BKK80_24630. Alternatively: Hexadecanoyl-[acp] + NADP+ <=> trans-Hexadec-2-enoyl-[acp] + NADPH + H+ (R04970, EC 1.3.1.10). Catalysed by enoyl-[acyl-carrier protein] reductase I: BKK80_05145, BKK80_15025.

## Fatty acid biosynthesis, initiation (module M00082, complete in this genome)
(1) Acetyl-CoA <=> Malonyl-CoA. ATP + Acetyl-CoA + HCO3- <=> ADP + Orthophosphate + Malonyl-CoA (R00742, EC 6.4.1.2). Catalysed by acetyl-CoA carboxylase, biotin carboxylase subunit: BKK80_18265; acetyl-CoA carboxylase carboxyl transferase subunit alpha: BKK80_09265; acetyl-CoA carboxylase carboxyl transferase subunit beta: BKK80_15785; acetyl-CoA carboxylase biotin carboxyl carrier protein: BKK80_02910, BKK80_18260, BKK80_23205; acetyl-CoA/propionyl-CoA/long-chain acyl-CoA carboxylase, biotin carboxylase, biotin carboxyl carrier protein: BKK80_12615.
(2) Malonyl-CoA => Malonyl-[acyl-carrier protein]. Malonyl-CoA + Acyl-carrier protein <=> CoA + Malonyl-[acyl-carrier protein] (R01626, EC 2.3.1.39). Catalysed by [acyl-carrier-protein] S-malonyltransferase: BKK80_15605.
(3) From the substrate of step 1: Acetyl-CoA => Acetyl-[acyl-carrier protein]. Reaction R01624.
(4) Acetyl-[acyl-carrier protein] + Malonyl-[acyl-carrier protein] => Acetoacetyl-[acp]. Reaction R04355 (BKK80_27730, BKK80_29360, BKK80_15590, BKK80_23870, BKK80_29345), as in step 1 of module M00083.
Alternative to steps 3-4: Acetyl-CoA + Malonyl-[acyl-carrier protein] => Acetoacetyl-[acp]. Acetyl-CoA + Malonyl-[acyl-carrier protein] <=> Acetoacetyl-[acp] + CoA + CO2 (R10707, EC 2.3.1.180). Catalysed by 3-oxoacyl-[acyl-carrier-protein] synthase III: BKK80_15610.

## Further reactions
Hexadecanoic acid => Palmitoyl-CoA. ATP + Hexadecanoic acid + CoA <=> AMP + Palmitoyl-CoA + Diphosphate (R01280, EC 6.2.1.3). Catalysed by long-chain-fatty-acid---CoA ligase: BKK80_03220, BKK80_07655, BKK80_07670, BKK80_18655, BKK80_18665, BKK80_19135, BKK80_23025, BKK80_23215, BKK80_25530, BKK80_25605, BKK80_25935, BKK80_33985.
Acyl-[acyl-carrier protein] + Malonyl-[acyl-carrier protein] => 3-Oxoacyl-[acyl-carrier protein]. Acyl-[acyl-carrier protein] + Malonyl-[acyl-carrier protein] <=> 3-Oxoacyl-[acyl-carrier protein] + CO2 + Acyl-carrier protein (R02768, EC 2.3.1.179, 2.3.1.41). Catalysed by 3-oxoacyl-[acyl-carrier-protein] synthase I: BKK80_27730, BKK80_29360; 3-oxoacyl-[acyl-carrier-protein] synthase II: BKK80_15590, BKK80_23870, BKK80_29345.
3-Oxoacyl-[acyl-carrier protein] <=> (3R)-3-Hydroxyacyl-[acyl-carrier protein]. (3R)-3-Hydroxyacyl-[acyl-carrier protein] + NADP+ <=> 3-Oxoacyl-[acyl-carrier protein] + NADPH + H+ (R02767, EC 1.1.1.100). Catalysed by 3-oxoacyl-[acyl-carrier protein] reductase: fabG, BKK80_06700, BKK80_18225, BKK80_21490, BKK80_22930, BKK80_24065, BKK80_29350, BKK80_31535, BKK80_33105.
(3R)-3-Hydroxyacyl-[acyl-carrier protein] <=> trans-2,3-Dehydroacyl-[acyl-carrier protein]. (3R)-3-Hydroxyacyl-[acyl-carrier protein] <=> trans-2,3-Dehydroacyl-[acyl-carrier protein] + H2O (R10208, EC 4.2.1.59). Catalysed by 3-hydroxyacyl-[acyl-carrier-protein] dehydratase: BKK80_10085, BKK80_27345.
trans-2,3-Dehydroacyl-[acyl-carrier protein] <=> Acyl-[acyl-carrier protein]. Acyl-[acyl-carrier protein] + NAD+ <=> trans-2,3-Dehydroacyl-[acyl-carrier protein] + NADH + H+ (R01403, EC 1.3.1.9). Catalysed by enoyl-[acyl-carrier protein] reductase I: BKK80_05145, BKK80_15025; enoyl-[acyl-carrier protein] reductase / trans-2-enoyl-CoA reductase (NAD+): BKK80_24630.
trans-2,3-Dehydroacyl-[acyl-carrier protein] <=> Acyl-[acyl-carrier protein]. Acyl-[acyl-carrier protein] + NADP+ <=> trans-2,3-Dehydroacyl-[acyl-carrier protein] + NADPH + H+ (R01404, EC 1.3.1.10). Catalysed by enoyl-[acyl-carrier protein] reductase I: BKK80_05145, BKK80_15025.
Hexadecanoyl-[acp] + Malonyl-[acyl-carrier protein] => 3-Oxostearoyl-[acp]. Hexadecanoyl-[acp] + Malonyl-[acyl-carrier protein] <=> 3-Oxostearoyl-[acp] + Acyl-carrier protein + CO2 (R07762, EC 2.3.1.179, 2.3.1.41). Catalysed by 3-oxoacyl-[acyl-carrier-protein] synthase I: BKK80_27730, BKK80_29360; 3-oxoacyl-[acyl-carrier-protein] synthase II: BKK80_15590, BKK80_23870, BKK80_29345.
3-Oxostearoyl-[acp] <=> (3R)-3-Hydroxyoctadecanoyl-[acyl-carrier protein]. 3-Oxostearoyl-[acp] + NADPH + H+ <=> (3R)-3-Hydroxyoctadecanoyl-[acyl-carrier protein] + NADP+ (R07763, EC 1.1.1.100). Catalysed by 3-oxoacyl-[acyl-carrier protein] reductase: fabG, BKK80_06700, BKK80_18225, BKK80_21490, BKK80_22930, BKK80_24065, BKK80_29350, BKK80_31535, BKK80_33105.
(3R)-3-Hydroxyoctadecanoyl-[acyl-carrier protein] <=> (2E)-Octadecenoyl-[acp]. (3R)-3-Hydroxyoctadecanoyl-[acyl-carrier protein] <=> (2E)-Octadecenoyl-[acp] + H2O (R07764, EC 2.3.1.-, 4.2.1.-). Catalysed by 3-hydroxyacyl-[acyl-carrier-protein] dehydratase: BKK80_10085, BKK80_27345.
(2E)-Octadecenoyl-[acp] <=> Octadecanoyl-[acyl-carrier protein]. (2E)-Octadecenoyl-[acp] + NADH + H+ <=> Octadecanoyl-[acyl-carrier protein] + NAD+ (R07765, EC 1.3.1.9). Catalysed by enoyl-[acyl-carrier protein] reductase I: BKK80_05145, BKK80_15025.
Long-chain fatty acid => Long-chain acyl-CoA. ATP + Long-chain fatty acid + CoA <=> AMP + Diphosphate + Long-chain acyl-CoA (R00390, EC 6.2.1.3). Catalysed by long-chain-fatty-acid---CoA ligase: BKK80_03220, BKK80_07655, BKK80_07670, BKK80_18655, BKK80_18665, BKK80_19135, BKK80_23025, BKK80_23215, BKK80_25530, BKK80_25605, BKK80_25935, BKK80_33985.

## Modules complete in this genome
beta-Oxidation, acyl-CoA synthesis (M00086)
Fatty acid biosynthesis, initiation (M00082)
Fatty acid biosynthesis, elongation (M00083)
